Erythritol degradation in Ruegeria marina

Class: Carbohydrate metabolism. Proteins placed by automatic annotation (unreviewed entries).

Member: L-erythrulose-1-phosphate isomerase (EC 5.3.1.33). Genes: tpiA (SAMN04488239_104247, A0A1G6QVE7), tpiA (SAMN04488239_11318, A0A1G6ZJN2)
  L-erythrulose 1-phosphate = D-erythrulose 4-phosphate [RHEA:49588]
